KBase model GCF_000725425.1: Methane metabolism
Organism: Palaeococcus pacificus DY20341
3 reactions and 3 genes.
The model file names no subsystems; reactions are grouped by the subsystem or pathway that their identifiers have in BiGG, VMH, KEGG or MetaCyc, so a group may be only a fragment of its pathway.

- H2O + D-fructose-1,6-bisphosphate => Phosphate + D-fructose-6-phosphate in the cytosol. D-Fructose-1,6-bisphosphate 1-phosphohydrolase (EC 3.1.3.11), encoded by fbp [PAP_RS09915].
- D-arabino-6-Phospho-hex-3-ulose <=> D-fructose-6-phosphate in the cytosol. D-arabino-hex-3-ulose-6-phosphate isomerase (EC 5.3.1.27), encoded by hxlAB [PAP_RS05700].
- D-fructose-1,6-bisphosphate <=> Glycerone-phosphate + Glyceraldehyde3-phosphate in the cytosol. D-fructose-1,6-bisphosphate D-glyceraldehyde-3-phosphate-lyase (glycerone-phosphate-forming) (EC 4.1.2.13), encoded by fba [PAP_RS03740].

Genes: fbp, fba, hxlAB